# Protein homeostasis > ubiquitin-proteasome system > ubiquitin-fold protein conjugation > MUB conjugation > conjugation E2 protein

Organism: Calamus simplicifolius
Source: MapMan bin assignment (PLAZA 5.0)

Genes assigned to this bin (14):
CALSI_Maker00004027, CALSI_Maker00004567, CALSI_Maker00011360, CALSI_Maker00015989, CALSI_Maker00016495, CALSI_Maker00023241, CALSI_Maker00023821, CALSI_Maker00025899, CALSI_Maker00029578, CALSI_Maker00035302, CALSI_Maker00036752, CALSI_Maker00037161, CALSI_Maker00047101, CALSI_Maker00049356

Identifier: 19.2.2.5.2
Parent bin: Protein homeostasis > ubiquitin-proteasome system > ubiquitin-fold protein conjugation > MUB conjugation
